Phytoene biosynthesis in Streptomyces subrutilus

Class: Carotenoid biosynthesis. Proteins placed by automatic annotation (unreviewed entries).

Other members. Genes: BGK67_02230 (A0A1E5PL80), BGK67_27210 (A0A1E5Q296), CP968_03495 (A0A5P2UDW3), hpnD (CP968_06355, A0A5P2UMS7)
